Predicted complex CENPH-CENPI-CENPK-CENPL and others
Organism: Homo sapiens
Complex Portal accession: CPX-17893

Components:
1. CENPX (Centromere protein X, UniProt A8MT69)
2. CHP2 (Calcineurin B homologous protein 2, UniProt O43745)
3. ZFX (Zinc finger X-chromosomal protein, UniProt P17010)
4. ITGB3BP (Centromere protein R, UniProt Q13352)
5. CENPW (Centromere protein W, UniProt Q5EE01)
6. CENPP (Centromere protein P, UniProt Q6IPU0)
7. CENPU (Centromere protein U, UniProt Q71F23)
8. CENPQ (Centromere protein Q, UniProt Q7L2Z9)
9. CENPL (Centromere protein L, UniProt Q8N0S6)
10. CENPI (Centromere protein I, UniProt Q92674)
11. CENPT (Centromere protein T, UniProt Q96BT3)
12. CENPN (Centromere protein N, UniProt Q96H22)
13. CENPK (Centromere protein K, UniProt Q9BS16)
14. CENPO (Centromere protein O, UniProt Q9BU64)
15. CENPH (Centromere protein H, UniProt Q9H3R5)
16. CENPM (Centromere protein M, UniProt Q9NSP4)
17. TBC1D13 (TBC1 domain family member 13, UniProt Q9NVG8)

hu.MAP: huMAP3_14808.1
Evidence: machine learning method evidence used in automatic assertion (ECO:0008004)